Amino sugar and nucleotide sugar metabolism - Tsuneonella dongtanensis
KEGG pathway ado00520
Organism: Tsuneonella dongtanensis (Prokaryotes > Bacteria > Alphaproteobacteria > Tsuneonella)
The steps and any description are KEGG's general ones. This genome's genes are matched to them by orthology.
Class: Metabolism > Glycan biosynthesis and metabolism

## UDP-MurNAc biosynthesis, Fru-6P => UDP-MurNAc (module M00995, complete in this genome)
Step 1: D-Fructose 6-phosphate => D-Glucosamine 6-phosphate. L-Glutamine + D-Fructose 6-phosphate <=> L-Glutamate + D-Glucosamine 6-phosphate (R00768, EC 2.6.1.16). Catalysed by glutamine---fructose-6-phosphate transaminase (isomerizing): nodM (A6F68_02869).
Step 2: D-Glucosamine 6-phosphate <=> alpha-D-Glucosamine 1-phosphate. alpha-D-Glucosamine 1-phosphate <=> D-Glucosamine 6-phosphate (R02060, EC 5.4.2.10). Catalysed by phosphoglucosamine mutase: glmM (A6F68_01197).
Step 3: alpha-D-Glucosamine 1-phosphate => N-Acetyl-alpha-D-glucosamine 1-phosphate. Acetyl-CoA + alpha-D-Glucosamine 1-phosphate <=> CoA + N-Acetyl-alpha-D-glucosamine 1-phosphate (R05332, EC 2.3.1.157). Catalysed by bifunctional UDP-N-acetylglucosamine pyrophosphorylase / glucosamine-1-phosphate N-acetyltransferase: glmU (A6F68_01783).
Step 4: N-Acetyl-alpha-D-glucosamine 1-phosphate => UDP-N-acetyl-alpha-D-glucosamine. UTP + N-Acetyl-alpha-D-glucosamine 1-phosphate <=> Diphosphate + UDP-N-acetyl-alpha-D-glucosamine (R00416, EC 2.7.7.23). Catalysed by bifunctional UDP-N-acetylglucosamine pyrophosphorylase / glucosamine-1-phosphate N-acetyltransferase: glmU.
Step 5: UDP-N-acetyl-alpha-D-glucosamine => UDP-N-acetyl-3-(1-carboxyvinyl)-D-glucosamine. Phosphoenolpyruvate + UDP-N-acetyl-alpha-D-glucosamine <=> UDP-N-acetyl-3-(1-carboxyvinyl)-D-glucosamine + Orthophosphate (R00660, EC 2.5.1.7). Catalysed by UDP-N-acetylglucosamine 1-carboxyvinyltransferase: murA (A6F68_00354).
Step 6: UDP-N-acetyl-3-(1-carboxyvinyl)-D-glucosamine => UDP-N-acetylmuramate. UDP-N-acetylmuramate + NAD+ <=> UDP-N-acetyl-3-(1-carboxyvinyl)-D-glucosamine + NADH + H+ (R03191, EC 1.3.1.98). Catalysed by UDP-N-acetylmuramate dehydrogenase: murB (A6F68_01505). Alternatively: UDP-N-acetylmuramate + NADP+ <=> UDP-N-acetyl-3-(1-carboxyvinyl)-D-glucosamine + NADPH + H+ (R03192, EC 1.3.1.98). Catalysed by UDP-N-acetylmuramate dehydrogenase: murB.

## UDP-Glc biosynthesis, Glc => UDP-Glc (module M00549, complete in this genome)
Step 1: alpha-D-Glucose => alpha-D-Glucose 6-phosphate. ATP + alpha-D-Glucose <=> ADP + alpha-D-Glucose 6-phosphate (R01786, EC 2.7.1.2). Catalysed by glucokinase: glk (A6F68_00983).
Step 2: alpha-D-Glucose 6-phosphate <=> D-Glucose 1-phosphate. D-Glucose 1-phosphate <=> alpha-D-Glucose 6-phosphate (R00959, EC 5.4.2.2). Catalysed by phosphoglucomutase: pgm (A6F68_02509).
Step 3: D-Glucose 1-phosphate <=> UDP-glucose. UTP + D-Glucose 1-phosphate <=> Diphosphate + UDP-glucose (R00289, EC 2.7.7.9). Catalysed by UTP--glucose-1-phosphate uridylyltransferase: gtaB (A6F68_00355).

## GDP-Man biosynthesis, Fru-6P => GDP-Man (module M01000, complete in this genome)
Step 1: D-Fructose 6-phosphate <=> D-Mannose 6-phosphate. D-Mannose 6-phosphate <=> D-Fructose 6-phosphate (R00772, EC 5.3.1.8). Catalysed by mannose-6-phosphate isomerase: gmuF (A6F68_00060).
Step 2: D-Mannose 6-phosphate <=> D-Mannose 1-phosphate (R01818, EC 5.4.2.8). Catalysed by phosphomannomutase: algC (A6F68_00605).
Step 3: D-Mannose 1-phosphate <=> GDP-mannose. GTP + D-Mannose 1-phosphate <=> Diphosphate + GDP-mannose (R00885, EC 2.7.7.13). Catalysed by mannose-1-phosphate guanylyltransferase: algA (A6F68_00061).

## UDP-GlcA/GalA biosynthesis, UDP-Glc => UDP-GlcA => UDP-GalA (module M00999, complete in this genome)
Step 1: UDP-glucose => UDP-glucuronate. UDP-glucose + H2O + 2 NAD+ <=> UDP-glucuronate + 2 NADH + 2 H+ (R00286, EC 1.1.1.22). Catalysed by UDPglucose 6-dehydrogenase: tuaD (A6F68_02418).
Step 2: UDP-glucuronate <=> UDP-D-galacturonate (R01385, EC 5.1.3.6). Catalysed by UDP-glucuronate 4-epimerase: rfbB (A6F68_00438).

## UDP-MurNAc biosynthesis, anhMurNAc => UDP-MurNAc (module M00996, partly present)
Step 1: 1,6-Anhydro-N-acetyl-beta-muramate => N-Acetylmuramic acid 6-phosphate. Reaction R12755. No gene is listed for this step.
Step 2: N-Acetylmuramic acid 6-phosphate => N-Acetylmuramate. Reaction R11785. No gene is listed for this step.
Step 3: N-Acetylmuramate => N-Acetylmuramic acid alpha-1-phosphate. N-Acetylmuramate + ATP <=> N-Acetylmuramic acid alpha-1-phosphate + ADP (R11024, EC 2.7.1.221). Catalysed by N-acetylmuramate 1-kinase: A6F68_01917.
Step 4: N-Acetylmuramic acid alpha-1-phosphate => UDP-N-acetylmuramate. N-Acetylmuramic acid alpha-1-phosphate + UTP <=> UDP-N-acetylmuramate + Diphosphate (R11025, EC 2.7.7.99). Catalysed by N-acetyl-alpha-D-muramate 1-phosphate uridylyltransferase: hddC (A6F68_01918).

## Further reactions
* UDP-glucose <=> UDP-alpha-D-galactose (R00291, EC 5.1.3.2). Catalysed by UDP-glucose 4-epimerase: galE (A6F68_00028).
* UDP-N-acetyl-alpha-D-glucosamine <=> UDP-N-acetyl-D-mannosamine (R00420, EC 5.1.3.14). Catalysed by UDP-N-acetylglucosamine 2-epimerase (non-hydrolysing): wecB (A6F68_00425).
* N-Acetyl-D-glucosamine => N-Acetyl-alpha-D-glucosamine 1-phosphate. N-Acetyl-D-glucosamine + ATP <=> N-Acetyl-alpha-D-glucosamine 1-phosphate + ADP (R08968, EC 2.7.1.162, 2.7.1.-). Catalysed by N-acetylmuramate 1-kinase: A6F68_01917.
* Chitobiose => N-Acetyl-D-glucosamine. Chitobiose + H2O <=> 2 N-Acetyl-D-glucosamine (R00022, EC 3.2.1.52). Catalysed by beta-N-acetylhexosaminidase: nagZ (A6F68_02816).
* alpha-D-Glucose 6-phosphate <=> beta-D-Fructose 6-phosphate (R02740, EC 5.3.1.9). Catalysed by glucose-6-phosphate isomerase: pgi (A6F68_01880).
* alpha-D-Glucose 6-phosphate <=> D-Fructose 6-phosphate (R13199, EC 5.3.1.9). Catalysed by glucose-6-phosphate isomerase: pgi.
* D-Glucose 1-phosphate <=> ADP-glucose. ATP + D-Glucose 1-phosphate <=> Diphosphate + ADP-glucose (R00948, EC 2.7.7.27). Catalysed by glucose-1-phosphate adenylyltransferase: glgC (A6F68_02511).
* 1,4-beta-D-Xylan => D-Xylose. D-Xylose + 1,4-beta-D-Xylan <=> 1,4-beta-D-Xylan + H2O (R01433, EC 3.2.1.37). Catalysed by xylan 1,4-beta-xylosidase: xynB (A6F68_00816).
* D-Mannose => D-Mannose 6-phosphate. Protein N(pi)-phospho-L-histidine + D-Mannose <=> Protein histidine + D-Mannose 6-phosphate (R02630, EC 2.7.1.191). Catalysed by mannose PTS system EIIA component: manX (A6F68_01571).

## Other genes on the map
* wbpA (A6F68_00424): UDP-N-acetyl-D-glucosamine 6-dehydrogenase [K02472; EC 1.1.1.336]
* pseB (A6F68_00404): UDP-N-acetylglucosamine 4,6-dehydratase (inverting) [K15894; EC 4.2.1.115]
* neuA (A6F68_00418): CMP-N,N'-diacetyllegionaminic acid synthase [K15899; EC 2.7.7.81]
* wbpE (A6F68_00414): UDP-2-acetamido-2-deoxy-3-oxo-D-glucuronate aminotransferase [K13010; EC 2.6.1.102]

## Modules complete in this genome
* UDP-Glc biosynthesis, Glc => UDP-Glc (M00549)
* UDP-GlcNAc biosynthesis, prokaryotes, Fru-6P => UDP-GlcNAc (M00909)
* UDP-MurNAc biosynthesis, Fru-6P => UDP-MurNAc (M00995)
* UDP-GlcA/GalA biosynthesis, UDP-Glc => UDP-GlcA => UDP-GalA (M00999)
* GDP-Man biosynthesis, Fru-6P => GDP-Man (M01000)
